Organism: Aptenodytes forsteri. Proteins placed by automatic annotation (unreviewed entries).

Sub-pathway: phosphatidylcholine from phosphocholine
Step 1 of 2: choline-phosphate cytidylyltransferase (EC 2.7.7.15). Genes: AS27_07565 (A0A087QXI2), AS27_10191 (A0A087R7Z9)
  phosphocholine + CTP + H(+) = CDP-choline + diphosphate [RHEA:18997]

Not placed at a step:
Member. Genes: AS27_12302 (A0A087RG23)
  1-hexadecanoyl-2-(4Z,7Z,10Z,13Z,16Z,19Z-docosahexaenoyl)-sn-glycero-3-phosphoethanolamine + S-adenosyl-L-methionine = 1-hexadecanoyl-2-(4Z,7Z,10Z,13Z,16Z,19Z-docosahexaenoyl)-sn-glycero-3-phospho-N-methylethanolamine + S-adenosyl-L-homocysteine + H(+) [RHEA:70763]
  1,2-di-(9Z-octadecenoyl)-sn-glycero-3-phospho-N-methylethanolamine + S-adenosyl-L-methionine = 1,2-di-(9Z-octadecenoyl)-sn-glycero-3-phospho-N,N-dimethylethanolamine + S-adenosyl-L-homocysteine + H(+) [RHEA:46112]
  1,2-di-(9Z,12Z-octadecadienoyl)-sn-glycero-3-phospho-N-methylethanolamine + S-adenosyl-L-methionine = 1,2-di-(9Z,12Z-octadecadienoyl)-sn-glycero-3-phospho-N,N-dimethylethanolamine + S-adenosyl-L-homocysteine + H(+) [RHEA:70743]
  1-hexadecanoyl-2-(4Z,7Z,10Z,13Z,16Z,19Z-docosahexaenoyl)-sn-glycero-3-phospho-N-methylethanolamine + S-adenosyl-L-methionine = 1-hexadecanoyl-2-(4Z,7Z,10Z,13Z,16Z,19Z-docosahexaenoyl)-sn-glycero-3-phospho-N,N-dimethylethanolamine + S-adenosyl-L-homocysteine + H(+) [RHEA:70767]
  1,2-di-(9Z,12Z,15Z-octadecatrienoyl)-sn-glycero-3-phospho-N,N-dimethylethanolamine + S-adenosyl-L-methionine = 1,2-di-(9Z,12Z,15Z-octadecatrienoyl)-sn-glycero-3-phosphocholine + S-adenosyl-L-homocysteine + H(+) [RHEA:70759]
  1,2-di-(9Z-octadecenoyl)-sn-glycero-3-phosphoethanolamine + S-adenosyl-L-methionine = 1,2-di-(9Z-octadecenoyl)-sn-glycero-3-phospho-N-methylethanolamine + S-adenosyl-L-homocysteine + H(+) [RHEA:70619]
  1,2-di-(9Z,12Z-octadecadienoyl)-sn-glycero-3-phosphoethanolamine + S-adenosyl-L-methionine = 1,2-di-(9Z,12Z-octadecadienoyl)-sn-glycero-3-phospho-N-methylethanolamine + S-adenosyl-L-homocysteine + H(+) [RHEA:70739]
  1,2-di-(9Z-octadecenoyl)-sn-glycero-3-phospho-N,N-dimethylethanolamine + S-adenosyl-L-methionine = 1,2-di-(9Z-octadecenoyl)-sn-glycero-3-phosphocholine + S-adenosyl-L-homocysteine + H(+) [RHEA:70623]
  1,2-di-(9Z,12Z,15Z-octadecatrienoyl)-sn-glycero-3-phospho-N-methylethanolamine + S-adenosyl-L-methionine = 1,2-di-(9Z,12Z,15Z-octadecatrienoyl)-sn-glycero-3-phospho-N,N-dimethylethanolamine + S-adenosyl-L-homocysteine + H(+) [RHEA:70755]
  1,2-di-(9Z,12Z-octadecadienoyl)-sn-glycero-3-phospho-N,N-dimethylethanolamine + S-adenosyl-L-methionine = 1,2-di-(9Z,12Z-octadecadienoyl)-sn-glycero-3-phosphocholine + S-adenosyl-L-homocysteine + H(+) [RHEA:70747]
  1,2-di-(9Z,12Z,15Z-octadecatrienoyl)-sn-glycero-3-phosphoethanolamine + S-adenosyl-L-methionine = 1,2-di-(9Z,12Z,15Z-octadecatrienoyl)-sn-glycero-3-phospho-N-methylethanolamine + S-adenosyl-L-homocysteine + H(+) [RHEA:70751]
  1-hexadecanoyl-2-(4Z,7Z,10Z,13Z,16Z,19Z-docosahexaenoyl)-sn-glycero-3-phospho-N,N-dimethylethanolamine + S-adenosyl-L-methionine = 1-hexadecanoyl-2-(4Z,7Z,10Z,13Z,16Z,19Z-docosahexaenoyl)-sn-glycero-3-phosphocholine + S-adenosyl-L-homocysteine + H(+) [RHEA:70771]

Pathway: phosphatidylcholine biosynthesis (phospholipid metabolism) in Aptenodytes forsteri.
